Organism: Lolium perenne
Source: MapMan bin assignment (PLAZA 5.0)

Genes assigned to this bin (5):
V3.Lp_chr3_0G26182, V3.Lp_chr3_0G26180, V3.Lp_chr1_0G942, V3.Lp_chr1_0G11656, V3.Lp_chr4_0G13530

MapMan bin: External stimuli response > toxic compounds > heavy metal > metallothionein
Identifier: 26.7.1.1
Parent bin: External stimuli response > toxic compounds > heavy metal
